# RNA processing > RNA 3'-end processing > mRNA polyadenylation > Cleavage Stimulatory Factor (CstF) complex > component ESP1

Organism: Calamus simplicifolius
Source: MapMan bin assignment (PLAZA 5.0)

Genes assigned to this bin (2):
- CALSI_Maker00039795
- CALSI_Maker00026726

Identifier: 16.3.1.3.4
Parent bin: RNA processing > RNA 3'-end processing > mRNA polyadenylation > Cleavage Stimulatory Factor (CstF) complex
